Clusters of the STRING functional association network
Organism: Prunus persica

Dynein light chain type 1, and O-acetyltransferase activity: PRUPE_8G266400, PRUPE_7G100700, PRUPE_7G105200, PRUPE_7G233000, PRUPE_7G240100, PRUPE_6G013100, PRUPE_5G183300, PRUPE_3G068100, PRUPE_2G193100, PRUPE_1G331200, PRUPE_8G266300, PRUPE_8G266500, PRUPE_6G263700, PRUPE_5G151300, PRUPE_5G115700, PRUPE_4G183100, PRUPE_4G191300, PRUPE_3G224800, PRUPE_4G037500, PRUPE_1G249700, PRUPE_2G235000, PRUPE_1G132800
Dynein light chain type 1, and Establishment of spindle orientation: PRUPE_7G100700, PRUPE_7G105200, PRUPE_7G233000, PRUPE_7G240100, PRUPE_5G183300, PRUPE_3G068100, PRUPE_1G331200, PRUPE_8G266300, PRUPE_6G263700, PRUPE_5G151300, PRUPE_5G115700, PRUPE_4G183100, PRUPE_4G191300, PRUPE_4G037500, PRUPE_2G235000, PRUPE_1G132800
Dynein light chain type 1: PRUPE_7G233000, PRUPE_7G240100, PRUPE_5G183300, PRUPE_3G068100, PRUPE_1G331200, PRUPE_6G263700, PRUPE_4G183100, PRUPE_4G191300, PRUPE_4G037500, PRUPE_2G235000, PRUPE_1G132800
Dynein complex: PRUPE_5G183300, PRUPE_6G263700, PRUPE_4G183100, PRUPE_2G235000, PRUPE_1G132800
EF-hand, calcium binding motif, and Smooth Muscle Contraction: PRUPE_8G058600, PRUPE_8G060000, PRUPE_6G298900, PRUPE_6G342600, PRUPE_5G066700, PRUPE_5G079300, PRUPE_5G152700, PRUPE_4G269100, PRUPE_3G199600, PRUPE_1G023600, PRUPE_1G078300, PRUPE_1G192900, PRUPE_1G297300, PRUPE_1G455000, PRUPE_7G077300, PRUPE_6G254100, PRUPE_6G033600, PRUPE_7G047300, PRUPE_5G238800, PRUPE_7G147800, PRUPE_5G029500, PRUPE_5G214100, PRUPE_4G209800, PRUPE_4G209700, PRUPE_5G194800, PRUPE_3G160600, PRUPE_1G505300, PRUPE_1G301400, PRUPE_1G384400, PRUPE_1G488600
EF-hand, calcium binding motif, and Smooth Muscle Contraction: PRUPE_8G058600, PRUPE_8G060000, PRUPE_6G298900, PRUPE_6G342600, PRUPE_5G066700, PRUPE_5G079300, PRUPE_4G269100, PRUPE_1G023600, PRUPE_1G078300, PRUPE_1G297300, PRUPE_1G455000, PRUPE_7G077300, PRUPE_6G254100, PRUPE_7G047300, PRUPE_5G238800, PRUPE_7G147800, PRUPE_5G029500, PRUPE_4G209800, PRUPE_4G209700, PRUPE_5G194800, PRUPE_3G160600, PRUPE_1G505300, PRUPE_1G384400, PRUPE_1G488600
Mixed, incl. Smooth Muscle Contraction, and Actin, conserved site: PRUPE_8G058600, PRUPE_8G060000, PRUPE_6G342600, PRUPE_4G269100, PRUPE_1G023600, PRUPE_1G078300, PRUPE_1G297300, PRUPE_1G455000, PRUPE_7G077300, PRUPE_6G254100, PRUPE_5G238800, PRUPE_4G209800, PRUPE_4G209700, PRUPE_5G194800, PRUPE_1G505300, PRUPE_1G384400, PRUPE_1G488600
Mixed, incl. Smooth Muscle Contraction, and Actin, conserved site: PRUPE_8G058600, PRUPE_8G060000, PRUPE_6G342600, PRUPE_1G078300, PRUPE_1G297300, PRUPE_1G455000, PRUPE_7G077300, PRUPE_6G254100, PRUPE_5G238800, PRUPE_4G209800, PRUPE_4G209700, PRUPE_5G194800
Smooth Muscle Contraction, and Protein MAINTENANCE OF MERISTEMS-like: PRUPE_8G058600, PRUPE_1G078300, PRUPE_1G297300, PRUPE_1G455000, PRUPE_4G209800, PRUPE_4G209700
Actin, conserved site, and Phosphatidylinositol signaling system: PRUPE_8G060000, PRUPE_7G077300, PRUPE_6G254100, PRUPE_5G238800, PRUPE_5G194800
Mixed, incl. PeBoW complex, and Noc2p family: PRUPE_8G071100, PRUPE_6G114000, PRUPE_2G217500, PRUPE_8G094400, PRUPE_3G255400, PRUPE_3G291100
Mixed, incl. Myosin. Large ATPases., and EF hand: PRUPE_7G204100, PRUPE_6G099000, PRUPE_6G099100, PRUPE_4G190400, PRUPE_1G054200, PRUPE_1G324100, PRUPE_1G436600, PRUPE_1G436400, PRUPE_7G134600, PRUPE_1G503600, PRUPE_1G349100, PRUPE_1G437100
Mixed, incl. Regulation of actin dynamics for phagocytic cup formation, and Regulation of actin filament length: PRUPE_8G044600, PRUPE_8G074300, PRUPE_8G268700, PRUPE_7G233400, PRUPE_6G034100, PRUPE_6G207800, PRUPE_6G222200, PRUPE_6G354800, PRUPE_4G041300, PRUPE_4G113100, PRUPE_4G123300, PRUPE_3G309400, PRUPE_2G212200, PRUPE_2G295000, PRUPE_1G046200, PRUPE_1G085700, PRUPE_1G158800, PRUPE_1G289600, PRUPE_1G344600, PRUPE_1G444100, PRUPE_8G097900, PRUPE_8G045100, PRUPE_8G224300, PRUPE_7G217600, PRUPE_8G190200, PRUPE_6G320500, PRUPE_6G286300, PRUPE_6G209300, PRUPE_5G180600, PRUPE_7G251500, PRUPE_5G036600, PRUPE_2G127400, PRUPE_7G217700, PRUPE_5G230600, PRUPE_6G078800, PRUPE_5G208200, PRUPE_5G148600, PRUPE_2G014900, PRUPE_2G179600, PRUPE_2G258800, PRUPE_3G170000, PRUPE_3G249900, PRUPE_4G227900, PRUPE_3G205200, PRUPE_1G092500, PRUPE_3G057200, PRUPE_3G309300, PRUPE_1G240300, PRUPE_1G426700, PRUPE_1G056700, PRUPE_1G056800, PRUPE_1G418200, PRUPE_1G039000, PRUPE_1G504400, PRUPE_1G344900, ypr-10
Mixed, incl. RHO GTPases Activate WASPs and WAVEs, and UDP-arabinopyranose mutase activity: PRUPE_8G044600, PRUPE_8G074300, PRUPE_8G268700, PRUPE_7G233400, PRUPE_6G034100, PRUPE_6G207800, PRUPE_6G354800, PRUPE_4G041300, PRUPE_4G113100, PRUPE_4G123300, PRUPE_3G309400, PRUPE_2G212200, PRUPE_1G046200, PRUPE_1G085700, PRUPE_1G158800, PRUPE_1G289600, PRUPE_1G344600, PRUPE_8G097900, PRUPE_8G045100, PRUPE_8G190200, PRUPE_6G320500, PRUPE_6G286300, PRUPE_6G209300, PRUPE_7G251500, PRUPE_5G036600, PRUPE_2G127400, PRUPE_5G230600, PRUPE_5G208200, PRUPE_5G148600, PRUPE_2G014900, PRUPE_2G179600, PRUPE_2G258800, PRUPE_3G170000, PRUPE_3G249900, PRUPE_4G227900, PRUPE_3G205200, PRUPE_3G309300, PRUPE_1G240300, PRUPE_1G056700, PRUPE_1G056800, PRUPE_1G418200, PRUPE_1G344900
RHO GTPases Activate WASPs and WAVEs, and SH3 domain binding: PRUPE_8G044600, PRUPE_7G233400, PRUPE_6G354800, PRUPE_4G113100, PRUPE_4G123300, PRUPE_3G309400, PRUPE_2G212200, PRUPE_1G046200, PRUPE_1G158800, PRUPE_1G344600, PRUPE_6G286300, PRUPE_6G209300, PRUPE_7G251500, PRUPE_5G036600, PRUPE_2G127400, PRUPE_2G179600, PRUPE_3G170000, PRUPE_3G309300, PRUPE_1G240300, PRUPE_1G056700, PRUPE_1G056800, PRUPE_1G344900
RHO GTPases Activate WASPs and WAVEs: PRUPE_6G354800, PRUPE_4G113100, PRUPE_4G123300, PRUPE_3G309400, PRUPE_2G212200, PRUPE_1G046200, PRUPE_1G158800, PRUPE_6G286300, PRUPE_6G209300, PRUPE_7G251500, PRUPE_2G127400, PRUPE_2G179600, PRUPE_3G170000, PRUPE_3G309300, PRUPE_1G240300, PRUPE_1G056700, PRUPE_1G344900
Arp2/3 complex-mediated actin nucleation: PRUPE_4G123300, PRUPE_3G309400, PRUPE_2G212200, PRUPE_1G046200, PRUPE_1G158800, PRUPE_6G286300, PRUPE_7G251500, PRUPE_2G127400, PRUPE_3G170000, PRUPE_3G309300, PRUPE_1G240300
Arp2/3 protein complex: PRUPE_4G123300, PRUPE_1G158800, PRUPE_7G251500, PRUPE_2G127400, PRUPE_3G170000
Mixed, incl. F-actin capping protein complex, and Fimbrin/Plastin: PRUPE_8G074300, PRUPE_8G268700, PRUPE_6G207800, PRUPE_4G041300, PRUPE_1G085700, PRUPE_1G289600, PRUPE_8G097900, PRUPE_8G045100, PRUPE_8G190200, PRUPE_6G320500, PRUPE_5G230600, PRUPE_2G258800, PRUPE_3G249900, PRUPE_4G227900, PRUPE_3G205200, PRUPE_1G418200
Mixed, incl. F-actin capping protein complex, and UDP-arabinopyranose mutase activity: PRUPE_8G074300, PRUPE_4G041300, PRUPE_1G289600, PRUPE_8G097900, PRUPE_8G045100, PRUPE_6G320500, PRUPE_5G230600, PRUPE_2G258800, PRUPE_3G205200, PRUPE_1G418200
Actin capping, and Cortical actin cytoskeleton: PRUPE_8G074300, PRUPE_8G045100, PRUPE_6G320500, PRUPE_5G230600, PRUPE_2G258800
Profilin, and Sema3A PAK dependent Axon repulsion: PRUPE_6G222200, PRUPE_1G444100, PRUPE_8G224300, PRUPE_7G217600, PRUPE_7G217700, PRUPE_6G078800, PRUPE_3G057200, PRUPE_1G426700, PRUPE_1G039000, ypr-10
Profilin, and Sema3A PAK dependent Axon repulsion: PRUPE_1G444100, PRUPE_8G224300, PRUPE_6G078800, PRUPE_3G057200, PRUPE_1G039000
Mixed, incl. Small GTPase mediated signal transduction, and Classical arabinogalactan protein: PRUPE_8G066100, PRUPE_8G065600, PRUPE_8G066000, PRUPE_8G240200, PRUPE_8G260200, PRUPE_7G267500, PRUPE_5G177400, PRUPE_4G201000, PRUPE_3G034100, PRUPE_4G265300, PRUPE_3G108400, PRUPE_3G222000, PRUPE_3G287000, PRUPE_2G120300, PRUPE_1G324400, PRUPE_1G529100, PRUPE_8G218800, PRUPE_8G192300, PRUPE_7G226500, PRUPE_8G165000, PRUPE_8G066200, PRUPE_8G065700, PRUPE_7G171700, PRUPE_6G068000, PRUPE_4G046600, PRUPE_4G066500, PRUPE_4G010300, PRUPE_3G205000, PRUPE_2G009000, PRUPE_2G241900, PRUPE_3G126500, PRUPE_2G040800, PRUPE_3G164400, PRUPE_2G248200, PRUPE_1G362900, PRUPE_1G261700, PRUPE_1G175100
Mixed, incl. Small GTPase mediated signal transduction, and Formin-like family, plant: PRUPE_8G065600, PRUPE_8G240200, PRUPE_8G260200, PRUPE_7G267500, PRUPE_5G177400, PRUPE_4G201000, PRUPE_4G265300, PRUPE_3G108400, PRUPE_3G222000, PRUPE_3G287000, PRUPE_2G120300, PRUPE_1G324400, PRUPE_1G529100, PRUPE_8G218800, PRUPE_8G192300, PRUPE_7G226500, PRUPE_8G165000, PRUPE_7G171700, PRUPE_6G068000, PRUPE_4G046600, PRUPE_4G066500, PRUPE_4G010300, PRUPE_3G205000, PRUPE_2G009000, PRUPE_2G241900, PRUPE_3G126500, PRUPE_2G040800, PRUPE_3G164400, PRUPE_2G248200, PRUPE_1G362900, PRUPE_1G261700, PRUPE_1G175100
Mixed, incl. Small GTPase mediated signal transduction, and Formin-like family, plant: PRUPE_8G240200, PRUPE_8G260200, PRUPE_7G267500, PRUPE_5G177400, PRUPE_4G201000, PRUPE_4G265300, PRUPE_3G108400, PRUPE_3G222000, PRUPE_3G287000, PRUPE_2G120300, PRUPE_1G324400, PRUPE_1G529100, PRUPE_8G218800, PRUPE_7G226500, PRUPE_8G165000, PRUPE_7G171700, PRUPE_6G068000, PRUPE_4G046600, PRUPE_4G010300, PRUPE_3G205000, PRUPE_2G009000, PRUPE_2G241900, PRUPE_3G126500, PRUPE_2G040800, PRUPE_1G362900, PRUPE_1G261700, PRUPE_1G175100
Small GTPase mediated signal transduction, and Formin-like family, plant: PRUPE_8G240200, PRUPE_8G260200, PRUPE_7G267500, PRUPE_5G177400, PRUPE_4G201000, PRUPE_4G265300, PRUPE_3G108400, PRUPE_3G222000, PRUPE_3G287000, PRUPE_2G120300, PRUPE_8G218800, PRUPE_7G226500, PRUPE_8G165000, PRUPE_7G171700, PRUPE_6G068000, PRUPE_4G046600, PRUPE_4G010300, PRUPE_3G205000, PRUPE_3G126500, PRUPE_2G040800, PRUPE_1G362900, PRUPE_1G175100
Small GTPase mediated signal transduction, and Protein time for coffee: PRUPE_8G240200, PRUPE_5G177400, PRUPE_4G201000, PRUPE_4G265300, PRUPE_3G108400, PRUPE_2G120300, PRUPE_8G218800, PRUPE_7G226500, PRUPE_8G165000, PRUPE_7G171700, PRUPE_4G046600, PRUPE_4G010300, PRUPE_3G205000, PRUPE_3G126500, PRUPE_2G040800, PRUPE_1G362900, PRUPE_1G175100
Rho (Ras homology) subfamily of Ras-like small GTPases, and Rho protein signal transduction: PRUPE_8G240200, PRUPE_5G177400, PRUPE_4G201000, PRUPE_2G120300, PRUPE_8G218800, PRUPE_7G226500, PRUPE_7G171700, PRUPE_4G046600, PRUPE_3G205000, PRUPE_2G040800, PRUPE_1G362900, PRUPE_1G175100
Mixed, incl. Rho (Ras homology) subfamily of Ras-like small GTPases, and Protein time for coffee: PRUPE_8G240200, PRUPE_5G177400, PRUPE_4G201000, PRUPE_7G226500, PRUPE_4G046600, PRUPE_2G040800
Mixed, incl. Metallochaperone-like domain, and rRNA (uridine-2-O-)-methyltransferase activity: PRUPE_8G036800, PRUPE_6G101500, PRUPE_2G256400, PRUPE_5G055500, PRUPE_2G237400
Spindle localization, and Tubby-like, C-terminal: PRUPE_4G023200, PRUPE_2G323900, PRUPE_1G419600, PRUPE_6G287600, PRUPE_6G287800, PRUPE_1G265100
Mixed, incl. SAC3/GANP/THP3, conserved domain, and This family contains the breast cancer tumour suppressor BRCA2-interacting protein DSS1 and its homologue SEM1, both of which are short acidic proteins. DSS1 has been shown to be a conserved component of the Rae1 mediated mRNA export pathway in ...: PRUPE_5G175700, PRUPE_4G287200, PRUPE_2G049500, PRUPE_2G224600, PRUPE_1G073700, PRUPE_1G147400, PRUPE_7G211100, PRUPE_6G211200, PRUPE_4G192800, PRUPE_3G282400, PRUPE_4G193800
Transcription export complex 2, and This family contains the breast cancer tumour suppressor BRCA2-interacting protein DSS1 and its homologue SEM1, both of which are short acidic proteins. DSS1 has been shown to be a conserved component of the Rae1 mediated mRNA export pathway in ...: PRUPE_5G175700, PRUPE_4G287200, PRUPE_2G049500, PRUPE_1G147400, PRUPE_7G211100, PRUPE_3G282400
Mixed, incl. Calcineurin B-like, and KHA domain: PRUPE_8G210800, PRUPE_8G225100, PRUPE_7G237400, PRUPE_5G232600, PRUPE_4G093700, PRUPE_3G051100, PRUPE_2G181500, PRUPE_2G188700, PRUPE_2G131900, PRUPE_1G055300, PRUPE_1G339200, PRUPE_1G412900, PRUPE_1G472600, PRUPE_3G138600, PRUPE_7G137500, PRUPE_7G244500, PRUPE_7G261300, PRUPE_7G265900, PRUPE_5G122100, PRUPE_5G054400, PRUPE_5G166000, PRUPE_5G122200, PRUPE_6G043300, PRUPE_6G330600, PRUPE_1G056000, PRUPE_1G464600, PRUPE_3G092200, PRUPE_1G437200, PRUPE_1G436900, PRUPE_1G363200, PRUPE_1G056100, PRUPE_1G179800, PRUPE_1G526000
Mixed, incl. Calcineurin B-like, and KHA domain: PRUPE_8G210800, PRUPE_8G225100, PRUPE_7G237400, PRUPE_5G232600, PRUPE_4G093700, PRUPE_3G051100, PRUPE_2G188700, PRUPE_1G055300, PRUPE_1G339200, PRUPE_1G412900, PRUPE_1G472600, PRUPE_7G137500, PRUPE_7G244500, PRUPE_7G261300, PRUPE_7G265900, PRUPE_5G122100, PRUPE_5G054400, PRUPE_5G122200, PRUPE_6G043300, PRUPE_1G056000, PRUPE_1G464600, PRUPE_3G092200, PRUPE_1G056100, PRUPE_1G526000
Mixed, incl. KHA domain, and Calcineurin B-like: PRUPE_8G210800, PRUPE_8G225100, PRUPE_7G237400, PRUPE_5G232600, PRUPE_3G051100, PRUPE_2G188700, PRUPE_1G055300, PRUPE_1G472600, PRUPE_7G137500, PRUPE_7G265900, PRUPE_5G122100, PRUPE_1G056000, PRUPE_1G464600, PRUPE_3G092200, PRUPE_1G056100, PRUPE_1G526000
Mixed, incl. KHA domain, and Calcineurin B-like: PRUPE_8G210800, PRUPE_8G225100, PRUPE_7G237400, PRUPE_5G232600, PRUPE_3G051100, PRUPE_2G188700, PRUPE_1G472600, PRUPE_7G137500, PRUPE_1G464600, PRUPE_1G056100
KHA domain, and Petal morphogenesis: PRUPE_7G237400, PRUPE_5G232600, PRUPE_1G472600, PRUPE_7G137500, PRUPE_1G464600
Calcineurin B-like, and Sodium ion import across plasma membrane: PRUPE_4G093700, PRUPE_1G339200, PRUPE_1G412900, PRUPE_7G244500, PRUPE_7G261300, PRUPE_5G054400
